Organism: Beta vulgaris subsp. vulgaris
Source: MapMan bin assignment (MapMan store resource 534)

Factor (1):
bv1_014870_ezru

Factor (1):
bv4_093530_tuje

Factor (1):
bv2_046420_aqcr

MapMan bin: Protein biosynthesis > ribosome biogenesis > small ribosomal subunit (SSU) > SSU processome > pre-40S ribosomal subunit nuclear assembly > UtpA module
Identifier: 17.1.3.2.1.2
Parent bin: Protein biosynthesis > ribosome biogenesis > small ribosomal subunit (SSU) > SSU processome > pre-40S ribosomal subunit nuclear assembly
Child terms with annotated genes: Protein biosynthesis > ribosome biogenesis > small ribosomal subunit (SSU) > SSU processome > pre-40S ribosomal subunit nuclear assembly > UtpA module > assembly factor (UTP4/PCN) (1); Protein biosynthesis > ribosome biogenesis > small ribosomal subunit (SSU) > SSU processome > pre-40S ribosomal subunit nuclear assembly > UtpA module > assembly factor (UTP10) (1); Protein biosynthesis > ribosome biogenesis > small ribosomal subunit (SSU) > SSU processome > pre-40S ribosomal subunit nuclear assembly > UtpA module > assembly factor (SWA1) (1)
